Pathway: Glycine, serine and threonine metabolism - Galeopterus variegatus (Sunda flying lemur)
KEGG pathway gvr00260
Organism: Galeopterus variegatus (Sunda flying lemur) (Eukaryotes > Animals > Mammals > Dermoptera)
The steps and any description are KEGG's general ones. This genome's genes are matched to them by orthology.
Class: Metabolism > Amino acid metabolism

Serine is derived from 3-phospho-D-glycerate, an intermediate of glycolysis, and glycine is derived from serine. Threonine is an essential amino acid, which animals cannot synthesize. In bacteria and plants, threonine is derived from aspartate.

Serine biosynthesis, glycerate-3P => serine (module M00020, complete in this genome)
1) 3-Phospho-D-glycerate <=> 3-Phosphonooxypyruvate. 3-Phospho-D-glycerate + NAD+ <=> 3-Phosphonooxypyruvate + NADH + H+ (R01513, EC 1.1.1.95). Catalysed by D-3-phosphoglycerate dehydrogenase / 2-oxoglutarate reductase: PHGDH (103610676), 103610981.
2) 3-Phosphonooxypyruvate <=> O-Phospho-L-serine. O-Phospho-L-serine + 2-Oxoglutarate <=> 3-Phosphonooxypyruvate + L-Glutamate (R04173, EC 2.6.1.52). Catalysed by phosphoserine aminotransferase: PSAT1 (103593032).
3) O-Phospho-L-serine => L-Serine. O-Phospho-L-serine + H2O <=> L-Serine + Orthophosphate (R00582, EC 3.1.3.3). Catalysed by phosphoserine phosphatase: PSPH (103597187).

Betaine biosynthesis, choline => betaine (module M00555, complete in this genome)
1) Choline => Betaine aldehyde. Choline + Acceptor <=> Betaine aldehyde + Reduced acceptor (R01025, EC 1.1.99.1). Catalysed by choline dehydrogenase: CHDH (103603076).
2) Betaine aldehyde => Betaine. Betaine aldehyde + NAD+ + H2O <=> Betaine + NADH + 2 H+ (R02565, EC 1.2.1.8). Catalysed by aldehyde dehydrogenase family 7 member A1: ALDH7A1 (103610101). Alternatively: Betaine aldehyde + NADP+ + H2O <=> Betaine + NADPH + 2 H+ (R02566, EC 1.2.1.8). Catalysed by aldehyde dehydrogenase family 7 member A1: ALDH7A1.

Glycine cleavage system (module M00621, complete in this genome)
1) Glycine + Lipoylprotein <=> [Protein]-S8-aminomethyldihydrolipoyllysine + CO2 (R03425, EC 1.4.4.2). Catalysed by glycine cleavage system P protein (glycine dehydrogenase): GLDC (103595429).
2) [Protein]-S8-aminomethyldihydrolipoyllysine + Tetrahydrofolate <=> Dihydrolipoylprotein + 5,10-Methylenetetrahydrofolate + Ammonia (R04125, EC 2.1.2.10). Catalysed by glycine cleavage system T protein (aminomethyltransferase): AMT (103584950).
3) Dihydrolipoylprotein => Lipoylprotein. Dihydrolipoylprotein + NAD+ <=> Lipoylprotein + NADH + H+ (R03815, EC 1.8.1.4). Catalysed by dihydrolipoyl dehydrogenase: DLD (103586175).
4) From the substrate of step 2: Glycine + Tetrahydrofolate => Ammonia + 5,10-Methylenetetrahydrofolate. Glycine + Tetrahydrofolate + NAD+ <=> 5,10-Methylenetetrahydrofolate + Ammonia + CO2 + NADH + H+ (R01221, EC 1.4.1.27). Catalysed by glycine cleavage system P protein (glycine dehydrogenase): GLDC; dihydrolipoyl dehydrogenase: DLD; glycine cleavage system T protein (aminomethyltransferase): AMT; glycine cleavage system H protein: GCSH (103601913).

Betaine metabolism, animals, betaine => glycine (module M00974, complete in this genome)
1) Betaine => N,N-Dimethylglycine. Betaine + L-Homocysteine <=> N,N-Dimethylglycine + L-Methionine (R02821, EC 2.1.1.5). Catalysed by betaine-homocysteine S-methyltransferase: BHMT (103597321).
2) N,N-Dimethylglycine => Sarcosine. N,N-Dimethylglycine + Tetrahydrofolate + Electron-transferring flavoprotein <=> Sarcosine + 5,10-Methylenetetrahydrofolate + Reduced electron-transferring flavoprotein (R01565, EC 1.5.8.4). Catalysed by dimethylglycine dehydrogenase: DMGDH (103597319).
3) Sarcosine => Glycine. Sarcosine + Tetrahydrofolate + Electron-transferring flavoprotein <=> Glycine + 5,10-Methylenetetrahydrofolate + Reduced electron-transferring flavoprotein (R00611, EC 1.5.8.3). Catalysed by sarcosine dehydrogenase: 103581999, 103607776.

Cysteine biosynthesis, homocysteine + serine => cysteine (module M00338, complete in this genome)
1) L-Serine + L-Homocysteine => L-Cystathionine. L-Serine + L-Homocysteine <=> L-Cystathionine + H2O (R01290, EC 4.2.1.22). Catalysed by cystathionine beta-synthase: 103581276.
2) L-Cystathionine <=> L-Cysteine. L-Cystathionine + H2O <=> L-Cysteine + Ammonia + 2-Oxobutanoate (R01001, EC 4.4.1.1). Catalysed by cystathionine gamma-lyase: CTH (103605164).

Creatine pathway (module M00047, complete in this genome)
1) L-Arginine => Guanidinoacetate. L-Arginine + Glycine <=> L-Ornithine + Guanidinoacetate (R00565, EC 2.1.4.1). Catalysed by glycine amidinotransferase: GATM (103600774).
2) Guanidinoacetate => Creatine. S-Adenosyl-L-methionine + Guanidinoacetate <=> S-Adenosyl-L-homocysteine + Creatine (R01883, EC 2.1.1.2). Catalysed by guanidinoacetate N-methyltransferase: GAMT (103586721).
3) Creatine => Phosphocreatine. ATP + Creatine <=> ADP + Phosphocreatine (R01881, EC 2.7.3.2). Catalysed by creatine kinase: CKMT2 (103585599), CKB (103593629), CKMT1B (103598546); creatine kinase M-type: CKM (103606915).
4) Phosphocreatine => Creatinine. Phosphocreatine <=> Creatinine + Orthophosphate (R07420). Non-enzymatic.

Further reactions
  Sarcosine => Glycine. Sarcosine + H2O + Oxygen <=> Glycine + Formaldehyde + Hydrogen peroxide (R00610, EC 1.5.3.1). Catalysed by sarcosine oxidase / L-pipecolate oxidase: PIPOX (103585413).
  Glycine <=> L-Serine. 5,10-Methylenetetrahydrofolate + Glycine + H2O <=> Tetrahydrofolate + L-Serine (R00945, EC 2.1.2.1). Catalysed by glycine hydroxymethyltransferase: SHMT1 (103585297), SHMT2 (103596096).
  L-Serine => Pyruvate. L-Serine <=> Pyruvate + Ammonia (R00220, EC 4.3.1.17, 4.3.1.19). Catalysed by L-serine/L-threonine ammonia-lyase: SDS (103590366), SDSL (103590370).
  L-Threonine <=> Glycine. L-Threonine <=> Glycine + Acetaldehyde (R00751, EC 4.1.2.48). Catalysed by threonine aldolase: 103595974.
  Glycine => Glyoxylate. Glycine + H2O + Oxygen <=> Glyoxylate + Ammonia + Hydrogen peroxide (R00366, EC 1.4.3.3). Catalysed by D-amino-acid oxidase: DAO (103588169).
  Glycine <=> Sarcosine. S-Adenosyl-L-methionine + Glycine <=> S-Adenosyl-L-homocysteine + Sarcosine (R00367, EC 2.1.1.20). Catalysed by glycine N-methyltransferase: GNMT (103585755).
  Glycine <=> L-2-Amino-3-oxobutanoic acid. Acetyl-CoA + Glycine <=> CoA + L-2-Amino-3-oxobutanoic acid (R00371, EC 2.3.1.29). Catalysed by glycine C-acetyltransferase: GCAT (103588142).
  Aminoacetone => Methylglyoxal. Aminoacetone + H2O + Oxygen <=> Methylglyoxal + Ammonia + Hydrogen peroxide (R02529, EC 1.4.3.21, 1.4.3.4). Catalysed by monoamine oxidase: MAOA (103601322), 103601323; primary-amine oxidase: AOC2 (103589857), 103589858.
  Glycine <=> Glyoxylate. Glycine + 2-Oxoglutarate <=> Glyoxylate + L-Glutamate (R00372, EC 2.6.1.44). Catalysed by alanine-glyoxylate transaminase / (R)-3-amino-2-methylpropionate-pyruvate transaminase: AGXT2 (103608437); alanine-glyoxylate transaminase / serine-glyoxylate transaminase / serine-pyruvate transaminase: 103610508.
  Glycine => 5-Aminolevulinate. Succinyl-CoA + Glycine <=> 5-Aminolevulinate + CoA + CO2 (R00830, EC 2.3.1.37). Catalysed by 5-aminolevulinate synthase: ALAS1 (103590349), ALAS2 (103601423).
  Glycine <=> L-Allothreonine. L-Allothreonine <=> Glycine + Acetaldehyde (R06171, EC 4.1.2.48). Catalysed by threonine aldolase: 103595974.
  L-Threonine => 2-Oxobutanoate. L-Threonine <=> 2-Oxobutanoate + Ammonia (R00996, EC 4.3.1.19). Catalysed by L-serine/L-threonine ammonia-lyase: SDS, SDSL.
  L-Threonine => L-2-Amino-3-oxobutanoic acid. L-Threonine + NAD+ <=> L-2-Amino-3-oxobutanoic acid + NADH + H+ (R01465, EC 1.1.1.103). Catalysed by threonine 3-dehydrogenase: 103596273.
  L-Serine <=> Hydroxypyruvate. L-Serine + Pyruvate <=> Hydroxypyruvate + L-Alanine (R00585, EC 2.6.1.51). Catalysed by alanine-glyoxylate transaminase / serine-glyoxylate transaminase / serine-pyruvate transaminase: 103610508.
  L-Serine <=> Glycine. L-Serine + Glyoxylate <=> Hydroxypyruvate + Glycine (R00588, EC 2.6.1.45). Catalysed by alanine-glyoxylate transaminase / serine-glyoxylate transaminase / serine-pyruvate transaminase: 103610508.
  L-Serine <=> D-Serine (R00589, EC 5.1.1.18). Catalysed by serine racemase: SRR (103584746).
  L-Serine => L-Cysteine. L-Serine + Hydrogen sulfide <=> L-Cysteine + H2O (R00891, EC 4.2.1.22). Catalysed by cystathionine beta-synthase: 103581276.
  D-Glycerate => 2-Phospho-D-glycerate. D-Glycerate + ATP <=> 2-Phospho-D-glycerate + ADP (R08572, EC 2.7.1.165). Catalysed by glycerate 2-kinase: GLYCTK (103590343).
  2-Phospho-D-glycerate <=> 3-Phospho-D-glycerate (R01518, EC 5.4.2.11). Catalysed by 2,3-bisphosphoglycerate-dependent phosphoglycerate mutase: 103583375, PGAM1 (103590884), PGAM2 (103592956); bisphosphoglycerate/phosphoglycerate mutase: 103601037, 103604804.

Modules complete in this genome
  Serine biosynthesis, glycerate-3P => serine (M00020)
  Cysteine biosynthesis, homocysteine + serine => cysteine (M00338)
  Creatine pathway (M00047)
  Betaine biosynthesis, choline => betaine (M00555)
  Glycine cleavage system (M00621)
  Betaine metabolism, animals, betaine => glycine (M00974)
